A KEGG organism pathway
Organism: Aquiluna sp. KACHI24 (Prokaryotes > Bacteria > Actinomycetota > Aquiluna)
Projected from a reference pathway through KEGG orthologs, so not all of it need apply to this organism.
Only part of this genome's gene assignments is listed here.

## Reactions
3-Oxopropanoate => Acetyl-CoA. 3-Oxopropanoate + CoA + NAD+ <=> Acetyl-CoA + CO2 + NADH + H+ (R00705, EC 1.2.1.18, 1.2.1.27). Catalysed by malonate-semialdehyde dehydrogenase (acetylating) / methylmalonate-semialdehyde dehydrogenase: mmsA (AKACHI_10990).
3-Oxopropanoate => Acetyl-CoA. 3-Oxopropanoate + CoA + NADP+ <=> Acetyl-CoA + CO2 + NADPH + H+ (R00706, EC 1.2.1.18). Catalysed by malonate-semialdehyde dehydrogenase (acetylating) / methylmalonate-semialdehyde dehydrogenase: mmsA.
Glycerone phosphate => D-Glyceraldehyde 3-phosphate. D-Glyceraldehyde 3-phosphate <=> Glycerone phosphate (R01015, EC 5.3.1.1). Catalysed by triosephosphate isomerase (TIM): tpiA (AKACHI_05960).

Name of this pathway: Inositol phosphate metabolism - Aquiluna sp. KACHI24
KEGG pathway aqk00562
Class: Metabolism > Carbohydrate metabolism
